A KEGG organism pathway
Organism: Actinobacillus succinogenes (Prokaryotes > Bacteria > other Gammaproteobacteria > Actinobacillus)
The steps and any description are KEGG's general ones. This genome's genes are matched to them by orthology.

Reaction sequence 1 (genes listed for only part of it):
(1) GTP => Formamidopyrimidine nucleoside triphosphate. GTP + H2O <=> Formamidopyrimidine nucleoside triphosphate (R00428, EC 3.5.4.16). Catalysed by GTP cyclohydrolase IA: Asuc_1295.
(2) Formamidopyrimidine nucleoside triphosphate => 2,5-Diaminopyrimidine nucleoside triphosphate. Formamidopyrimidine nucleoside triphosphate + H2O <=> 2,5-Diaminopyrimidine nucleoside triphosphate + Formate (R05046, EC 3.5.4.16). Catalysed by GTP cyclohydrolase IA: Asuc_1295.
(3) 2,5-Diaminopyrimidine nucleoside triphosphate <=> 2,5-Diamino-6-(5'-triphosphoryl-3',4'-trihydroxy-2'-oxopentyl)-amino-4-oxopyrimidine (R05048, EC 3.5.4.16). Catalysed by GTP cyclohydrolase IA: Asuc_1295.
(4) 2,5-Diamino-6-(5'-triphosphoryl-3',4'-trihydroxy-2'-oxopentyl)-amino-4-oxopyrimidine => 7,8-Dihydroneopterin 3'-triphosphate. 7,8-Dihydroneopterin 3'-triphosphate + H2O <=> 2,5-Diamino-6-(5'-triphosphoryl-3',4'-trihydroxy-2'-oxopentyl)-amino-4-oxopyrimidine (R04639, EC 3.5.4.16). Catalysed by GTP cyclohydrolase IA: Asuc_1295.
(5) 7,8-Dihydroneopterin 3'-triphosphate => Dihydroneopterin phosphate. 7,8-Dihydroneopterin 3'-triphosphate + H2O <=> Dihydroneopterin phosphate + Diphosphate (R04638, EC 3.6.1.67). Catalysed by dihydroneopterin triphosphate diphosphatase: Asuc_1804.
(6) Dihydroneopterin phosphate => 7,8-Dihydroneopterin. Reaction R04621. No gene is listed for this step.
(7) 7,8-Dihydroneopterin => 6-(Hydroxymethyl)-7,8-dihydropterin. 7,8-Dihydroneopterin <=> Glycolaldehyde + 6-(Hydroxymethyl)-7,8-dihydropterin (R03504, EC 4.1.2.25). Catalysed by 7,8-dihydroneopterin aldolase/epimerase/oxygenase: Asuc_1884.
(8) 6-(Hydroxymethyl)-7,8-dihydropterin => 6-Hydroxymethyl-7,8-dihydropterin diphosphate. ATP + 6-(Hydroxymethyl)-7,8-dihydropterin <=> AMP + 6-Hydroxymethyl-7,8-dihydropterin diphosphate (R03503, EC 2.7.6.3). Catalysed by 2-amino-4-hydroxy-6-hydroxymethyldihydropteridine diphosphokinase: Asuc_1732.
(9) From the product of step 7: 6-(Hydroxymethyl)-7,8-dihydropterin => Dihydropteroate. 6-(Hydroxymethyl)-7,8-dihydropterin + 4-Aminobenzoate <=> Dihydropteroate + H2O (R03066, EC 2.5.1.15). Catalysed by dihydropteroate synthase: Asuc_1423.
(10) From the product of step 8: 6-Hydroxymethyl-7,8-dihydropterin diphosphate => Dihydropteroate. 6-Hydroxymethyl-7,8-dihydropterin diphosphate + 4-Aminobenzoate <=> Diphosphate + Dihydropteroate (R03067, EC 2.5.1.15). Catalysed by dihydropteroate synthase: Asuc_1423.
(11) Dihydropteroate => Dihydrofolate. ATP + Dihydropteroate + L-Glutamate <=> ADP + Orthophosphate + Dihydrofolate (R02237, EC 6.3.2.12, 6.3.2.17). Catalysed by dihydrofolate synthase / folylpolyglutamate synthase: Asuc_1382.
(12) Dihydrofolate <=> Tetrahydrofolate. Tetrahydrofolate + NAD+ <=> Dihydrofolate + NADH + H+ (R00936, EC 1.5.1.3). Catalysed by dihydrofolate reductase: Asuc_0714. Alternatively: Tetrahydrofolate + NADP+ <=> Dihydrofolate + NADPH + H+ (R00939, EC 1.5.1.3). Catalysed by dihydrofolate reductase: Asuc_0714.

Reaction sequence 2:
(1) GTP => Formamidopyrimidine nucleoside triphosphate. Reaction R00428 (Asuc_1295), as in step 1 of reaction sequence 1.
(2) Formamidopyrimidine nucleoside triphosphate => 2,5-Diaminopyrimidine nucleoside triphosphate. Reaction R05046 (Asuc_1295), as in step 2 of reaction sequence 1.
(3) 2,5-Diaminopyrimidine nucleoside triphosphate => 2,5-Diamino-6-(5'-triphosphoryl-3',4'-trihydroxy-2'-oxopentyl)-amino-4-oxopyrimidine. Reaction R05048 (Asuc_1295), as in step 3 of reaction sequence 1.
(4) 2,5-Diamino-6-(5'-triphosphoryl-3',4'-trihydroxy-2'-oxopentyl)-amino-4-oxopyrimidine => 7,8-Dihydroneopterin 3'-triphosphate. Reaction R04639 (Asuc_1295), as in step 4 of reaction sequence 1.
(5) 7,8-Dihydroneopterin 3'-triphosphate => 6-Carboxy-5,6,7,8-tetrahydropterin. 7,8-Dihydroneopterin 3'-triphosphate + H2O <=> 6-Carboxy-5,6,7,8-tetrahydropterin + Acetaldehyde + Triphosphate (R09959, EC 4.1.2.50). Catalysed by 6-pyruvoyltetrahydropterin/6-carboxytetrahydropterin synthase: Asuc_2018.
(6) 6-Carboxy-5,6,7,8-tetrahydropterin => 7-Carboxy-7-carbaguanine. 6-Carboxy-5,6,7,8-tetrahydropterin <=> 7-Carboxy-7-carbaguanine + Ammonia (R10002, EC 4.3.99.3). Catalysed by 7-carboxy-7-deazaguanine synthase: Asuc_2019.
(7) 7-Carboxy-7-carbaguanine => 7-Cyano-7-carbaguanine. 2 ATP + Ammonia + 7-Carboxy-7-carbaguanine <=> 2 AMP + 2 Diphosphate + 7-Cyano-7-carbaguanine (R09978, EC 6.3.4.20). Catalysed by 7-cyano-7-deazaguanine synthase: Asuc_2017.
(8) 7-Cyano-7-carbaguanine => 7-Aminomethyl-7-carbaguanine. 7-Aminomethyl-7-carbaguanine + 2 NADP+ <=> 7-Cyano-7-carbaguanine + 2 NADPH + 2 H+ (R07605, EC 1.7.1.13). Catalysed by 7-cyano-7-deazaguanine reductase: Asuc_1201.

Reaction sequence 3:
(1) GTP => (8S)-3',8-Cyclo-7,8-dihydroguanosine 5'-triphosphate. GTP + S-Adenosyl-L-methionine + Reduced acceptor <=> (8S)-3',8-Cyclo-7,8-dihydroguanosine 5'-triphosphate + 5'-Deoxyadenosine + L-Methionine + Acceptor (R09394, EC 4.1.99.22). Catalysed by GTP 3',8-cyclase: Asuc_1677.
(2) (8S)-3',8-Cyclo-7,8-dihydroguanosine 5'-triphosphate => Precursor Z. (8S)-3',8-Cyclo-7,8-dihydroguanosine 5'-triphosphate + H2O <=> Precursor Z + Diphosphate (R11372, EC 4.6.1.17). Catalysed by cyclic pyranopterin monophosphate synthase: Asuc_1676.
(3) Precursor Z => Molybdopterin. Precursor Z + 2 Thiocarboxy-[sulfur-carrier protein] <=> Molybdopterin + 2 Sulfur-carrier protein (R09395, EC 2.8.1.12). Catalysed by molybdopterin synthase catalytic subunit: Asuc_1674.
(4) Molybdopterin => Adenylated molybdopterin. ATP + Molybdopterin <=> Diphosphate + Adenylated molybdopterin (R09726, EC 2.7.7.75). Catalysed by molybdopterin adenylyltransferase: Asuc_1891.
(5) Adenylated molybdopterin => Molybdoenzyme molybdenum cofactor. Adenylated molybdopterin + Molybdate <=> Molybdoenzyme molybdenum cofactor + AMP + H2O (R09735, EC 2.10.1.1). Catalysed by molybdopterin molybdotransferase: Asuc_1378.

Further reactions:
- GTP => 2,5-Diamino-6-(5-phospho-D-ribosylamino)pyrimidin-4(3H)-one. GTP + 4 H2O <=> Formate + 2,5-Diamino-6-(5-phospho-D-ribosylamino)pyrimidin-4(3H)-one + 2 Orthophosphate (R00425, EC 3.5.4.25). Catalysed by GTP cyclohydrolase II: Asuc_1502.
- 7,8-Dihydroneopterin 3'-triphosphate => 6-Pyruvoyltetrahydropterin. 7,8-Dihydroneopterin 3'-triphosphate <=> 6-Pyruvoyltetrahydropterin + Triphosphate (R04286, EC 4.2.3.12). Catalysed by 6-pyruvoyltetrahydropterin/6-carboxytetrahydropterin synthase: Asuc_2018.
- 7,8-Dihydroneopterin => 7,8-Dihydroxanthopterin. 7,8-Dihydroneopterin + Oxygen <=> 7,8-Dihydroxanthopterin + Formate + Glycolaldehyde (R11037, EC 1.13.11.81). Catalysed by 7,8-dihydroneopterin aldolase/epimerase/oxygenase: Asuc_1884.
- 7,8-Dihydroneopterin <=> 7,8-Dihydromonapterin (R11073, EC 5.1.99.8). Catalysed by 7,8-dihydroneopterin aldolase/epimerase/oxygenase: Asuc_1884.
- Dihydrofolate <=> Folate. Dihydrofolate + NAD+ <=> Folate + NADH + H+ (R02235, EC 1.5.1.3). Catalysed by dihydrofolate reductase: Asuc_0714.
- Folate => Tetrahydrofolate. Tetrahydrofolate + 2 NAD+ <=> Folate + 2 NADH + 2 H+ (R00937, EC 1.5.1.3). Catalysed by dihydrofolate reductase: Asuc_0714.
- Tetrahydrofolate <=> THF-L-glutamate. ATP + Tetrahydrofolate + L-Glutamate <=> ADP + Orthophosphate + THF-L-glutamate (R00942, EC 6.3.2.17). Catalysed by dihydrofolate synthase / folylpolyglutamate synthase: Asuc_1382.
- Folate => Tetrahydrofolate. Tetrahydrofolate + 2 NADP+ <=> Folate + 2 NADPH + 2 H+ (R00940, EC 1.5.1.3). Catalysed by dihydrofolate reductase: Asuc_0714.
- Dihydrofolate <=> Folate. Dihydrofolate + NADP+ <=> Folate + NADPH + H+ (R02236, EC 1.5.1.3). Catalysed by dihydrofolate reductase: Asuc_0714.
- 7,8-Dihydrobiopterin => Tetrahydrobiopterin. Tetrahydrobiopterin + NADP+ <=> 7,8-Dihydrobiopterin + NADPH + H+ (R11765, EC 1.5.1.3). Catalysed by dihydrofolate reductase: Asuc_0714.
- Molybdoenzyme molybdenum cofactor => Guanylyl molybdenum cofactor. Molybdoenzyme molybdenum cofactor + GTP <=> Guanylyl molybdenum cofactor + Diphosphate (R11581, EC 2.7.7.77). Catalysed by molybdenum cofactor guanylyltransferase: Asuc_0310.
- THF-polyglutamate <=> THF-polyglutamate. ATP + THF-polyglutamate(n) + L-Glutamate <=> ADP + Orthophosphate + THF-polyglutamate(n+1) (R04241, EC 6.3.2.17). Catalysed by dihydrofolate synthase / folylpolyglutamate synthase: Asuc_1382.

This pathway is Folate biosynthesis - Actinobacillus succinogenes.
KEGG pathway asu00790
Class: Metabolism > Metabolism of cofactors and vitamins

Modules complete in this genome:
- Tetrahydrofolate biosynthesis, GTP => THF (M00126)
- Molybdenum cofactor biosynthesis, GTP => molybdenum cofactor (M00880)
- PreQ1 biosynthesis, GTP => 7-Aminomethyl-7-deazaguanine (M00988)
